Fatty Acid Degradation in Thermophagus xiamenensis HS1
Subsystem of EMBL GEMs Thermophagus xiamenensis HS1, a genome-scale metabolic model of Thermophagus xiamenensis HS1. It holds 3 reactions and 4 genes.
The model file names no subsystems; reactions are grouped by the subsystem or pathway that their identifiers have in BiGG, VMH, KEGG or MetaCyc, so a group may be only a fragment of its pathway.

1. Acyl-CoA dehydrogenase (butanoyl-CoA) (ACOAD1), EC 1.3.99.2
   Crotonoyl-CoA + H+ + NADH -> Butanoyl-CoA + NAD+  (cytosol)
   Genes: WP_010527471.1 or WP_010528017.1

2. Acyl-CoA dehydrogenase (hexanoyl-CoA) (ACOAD2), EC 1.3.1.44
   H+ + Trans-Hex-2-enoyl-CoA + NADH -> Hexanoyl-CoA (n-C6:0CoA) + NAD+  (cytosol)
   Genes: WP_010527471.1 or WP_010528017.1

3. Fatty acid  CoA ligase  tetradecanoate (FACOAL140)
   ATP + CoA + Tetradecanoate (n-C14:0) -> AMP + Diphosphate + Tetradecanoyl-CoA (n-C14:0CoA)  (cytosol)
   Genes: WP_010527149.1 or WP_010527940.1